Arginine and proline metabolism in Rhodococcus zopfii NBRC 100606 JCM 9919
Subsystem of EMBL GEMs Rhodococcus zopfii NBRC 100606 JCM 9919, a genome-scale metabolic model of Rhodococcus zopfii NBRC 100606 JCM 9919. It holds 29 reactions and 25 genes.
The model file names no subsystems; reactions are grouped by the subsystem or pathway that their identifiers have in BiGG, VMH, KEGG or MetaCyc, so a group may be only a fragment of its pathway.

- N2-Acetyl-L-ornithine + H2O -> Acetate + Ornithine in the cytosol. Acetylornithine deacetylase (EC 3.5.1.16), encoded by WP_072813295.1.
- Carbamoyl phosphate + Ornithine <-> L-Citrulline + H+ + Phosphate in the cytosol. Ornithine carbamoyltransferase (EC 2.1.3.3), encoded by WP_072815244.1.
- L-Aspartate + ATP + L-Citrulline -> AMP + N(omega)-(L-Arginino)succinate + H+ + Diphosphate in the cytosol. Argininosuccinate synthase (EC 6.3.4.5), encoded by WP_072815242.1.
- N(omega)-(L-Arginino)succinate <-> L-Arginine + Fumarate in the cytosol. Argininosuccinate lyase (EC 4.3.2.1), encoded by WP_072815240.1.
- L-Arginine + H+ -> Agmatine + CO2 in the cytosol. Arginine decarboxylase (EC 4.1.1.19), encoded by WP_072811273.1.
- Agmatine + H2O -> Putrescine + Urea in the cytosol. Agmatinase (EC 3.5.3.11), no gene assigned.
- 2-Oxoglutarate + Putrescine -> 4-Aminobutanal + L-Glutamate in the cytosol. Putrescine Transaminase (EC 2.6.1.82), no gene assigned.
- 4-Aminobutanal + H2O + NAD+ -> 4-Aminobutanoate + 2 H+ + NADH in the cytosol. Aminobutyraldehyde dehydrogenase (EC 1.2.1.3), encoded by WP_072814077.1.
- 4-Aminobutanoate + 2-Oxoglutarate -> L-Glutamate + Succinic semialdehyde in the cytosol. 4-aminobutyrate transaminase (EC 2.6.1.19), encoded by WP_072811668.1 or WP_072814475.1.
- Acetyl-CoA + L-Glutamate -> N-Acetyl-L-glutamate + CoA + H+ in the cytosol. N-acetylglutamate synthase (EC 2.3.1.1), encoded by WP_072810951.1 or WP_072815246.1.
- N-Acetyl-L-glutamate + ATP -> N-Acetyl-L-glutamyl 5-phosphate + ADP in the cytosol. Acetylglutamate kinase (EC 2.7.2.8), encoded by WP_072815283.1.
- N-Acetyl-L-glutamate 5-semialdehyde + NADP+ + Phosphate <-> N-Acetyl-L-glutamyl 5-phosphate + H+ + NADPH in the cytosol. N-acetyl-g-glutamyl-phosphate reductase (EC 1.2.1.38), encoded by WP_072815247.1.
- N2-Acetyl-L-ornithine + 2-Oxoglutarate <-> N-Acetyl-L-glutamate 5-semialdehyde + L-Glutamate in the cytosol. Acetylornithine transaminase (EC 2.6.1.11), encoded by WP_072815245.1.
- N-Acetyl-L-glutamate 5-semialdehyde + H2O -> Acetate + L-Glutamate 5-semialdehyde in the cytosol. N-acetylornithine deacetylase, encoded by WP_072813295.1.
- L-Glutamate 5-semialdehyde -> 1-Pyrroline-5-carboxylate + H+ + H2O in the cytosol. L-glutamate 5-semialdehyde dehydratase (spontaneous), spontaneous (no gene).
- 1-Pyrroline-5-carboxylate + 2 H2O + NAD+ -> L-Glutamate + H+ + NADH in the cytosol. 1-pyrroline-5-carboxylate dehydrogenase (EC 1.5.1.12), encoded by WP_072812046.1.
- ATP + L-Glutamate -> ADP + L-Glutamate 5-phosphate in the cytosol. Glutamate 5-kinase (EC 2.7.2.11), encoded by WP_072810751.1.
- L-Glutamate 5-phosphate + H+ + NADPH -> L-Glutamate 5-semialdehyde + NADP+ + Phosphate in the cytosol. Glutamate-5-semialdehyde dehydrogenase (EC 1.2.1.41), encoded by WP_072812666.1.
- L-Glutamate 5-phosphate + H+ + NADH -> L-Glutamate 5-semialdehyde + NAD+ + Phosphate in the cytosol. Glutamate 5 semialdehyde dehydrogenase (EC 1.2.1.41), encoded by WP_072812666.1.
- 1-Pyrroline-5-carboxylate + 2 H+ + NADPH -> NADP+ + L-Proline in the cytosol. Pyrroline-5-carboxylate reductase (EC 1.5.1.2), encoded by WP_072811181.1.
- FAD + L-Proline -> 1-Pyrroline-5-carboxylate + FADH2 + H+ in the cytosol. Proline dehydrogenase (EC 1.5.99.8), encoded by WP_072812046.1.
- 1-Pyrroline-5-carboxylate + 2 H+ + NADH -> NAD+ + L-Proline in the cytosol. Pyrroline-5-carboxylate reductase(nadh) (EC 1.5.99.8), encoded by WP_072811181.1.
- H2O + NAD+ + Succinic semialdehyde -> 2 H+ + NADH + Succinate in the cytosol. Succinate-semialdehyde dehydrogenase (NAD) (EC 1.2.1.24), encoded by WP_072814778.1.
- H2O + NADP+ + Succinic semialdehyde -> 2 H+ + NADPH + Succinate in the cytosol. Succinate-semialdehyde dehydrogenase (NADP) (EC 1.2.1.79), encoded by WP_072809081.1 or WP_072810517.1 or WP_072812886.1 or WP_072814778.1.
- S-Adenosylmethioninamine + Putrescine -> 5-Methylthioadenosine + H+ + Spermidine in the cytosol. Spermidine synthase (EC 2.5.1.16), encoded by WP_072814575.1.
- 5-Methylthioadenosine + H2O -> 5-Methylthio-D-ribose + Adenine in the cytosol. Methylthioadenosine nucleosidase (EC 3.2.2.9), no gene assigned.
- S-Adenosyl-L-methionine + H+ -> S-Adenosylmethioninamine + CO2 in the cytosol. Adenosylmethionine decarboxylase (EC 4.1.1.50), no gene assigned.
- H2O + L-Prolinylglycine -> Glycine + L-Proline in the cytosol. Aminopeptidase (pro-gly), encoded by WP_072813770.1.
- 2 ATP + L-Glutamine + H2O + Bicarbonate -> 2 ADP + Carbamoyl phosphate + L-Glutamate + 2 H+ + Phosphate in the cytosol. Carbamoyl-phosphate synthase (glutamine-hydrolysing) (EC 6.3.5.5), encoded by WP_072808608.1 or WP_072808609.1.